Organism: Anthoceros agrestis
Source: MapMan bin assignment (PLAZA 5.0)

Genes assigned to this bin (2):
- AagrBONN_evm.TU.Sc2ySwM_228.3113
- AagrBONN_evm.TU.Sc2ySwM_362.941

MapMan bin: Protein biosynthesis > ribosome biogenesis > large ribosomal subunit (LSU) > LSU proteome > component RPL27a
Identifier: 17.1.2.1.28
Parent bin: Protein biosynthesis > ribosome biogenesis > large ribosomal subunit (LSU) > LSU proteome
